FAD biosynthesis in Adlercreutzia muris

Class: Cofactor biosynthesis. Proteins placed by automatic annotation (unreviewed entries).

Sub-pathway: FAD from FMN
Step 1 of 1: FAD synthase (EC 2.7.7.2); riboflavin kinase (EC 2.7.1.26). Genes: ribF (F8D48_03250, A0A7C8BRP4)
  FMN + ATP + H(+) = FAD + diphosphate [RHEA:17237]
  riboflavin + ATP = FMN + ADP + H(+) [RHEA:14357]
